# RNA processing > RNA surveillance > exosome complex > associated co-factor activities > poly(A) RNA polymerase (TRF4)

Organism: Cenchrus purpureus
Source: MapMan bin assignment (PLAZA 5.0)

Genes assigned to this bin (2):
- GWHGAORA032110
- GWHGAORA044277

Identifier: 16.4.1.2.5
Parent bin: RNA processing > RNA surveillance > exosome complex > associated co-factor activities
